Oxidative phosphorylation in Anopheles coluzzii

Class: Energy metabolism. Proteins placed by automatic annotation (unreviewed entries).

Member: cytochrome-c oxidase (EC 7.1.1.9). Genes: A0A193BPQ5, COI (A0A3G6JAQ0)
  4 Fe(II)-[cytochrome c] + O2 + 8 H(+)(in) = 4 Fe(III)-[cytochrome c] + 2 H2O + 4 H(+)(out) [RHEA:11436]
Other members. Genes: ACON007621 (A0A182KRS4), ACON007768 (A0A182L2M7), ACON004400 (A0A6E8VJJ7), ACON008727 (A0A6E8VWT2), ACON011159 (A0A6E8W3G0)
